A KEGG organism pathway
Organism: Gimesia fumaroli (Prokaryotes > Bacteria > Planctomycetota > Gimesia)
Projected from a reference pathway through KEGG orthologs, so not all of it need apply to this organism.

Reaction sequence 1
1) L-Aspartate => Iminoaspartate. L-Aspartate + Oxygen <=> Iminoaspartate + Hydrogen peroxide (R00481, EC 1.4.3.16). Catalysed by L-aspartate oxidase: nadB (Enr17x_54610).
2) Iminoaspartate => Quinolinate. Quinolinate + 2 H2O + Orthophosphate <=> Iminoaspartate + Glycerone phosphate (R04292, EC 2.5.1.72). Catalysed by quinolinate synthase: nadA (Enr17x_30910).
3) Quinolinate => Nicotinate D-ribonucleotide. Nicotinate D-ribonucleotide + Diphosphate + CO2 <=> Quinolinate + 5-Phospho-alpha-D-ribose 1-diphosphate (R03348, EC 2.4.2.19). Catalysed by nicotinate-nucleotide pyrophosphorylase (carboxylating): nadC (Enr17x_08090).
4) Nicotinate D-ribonucleotide <=> Deamino-NAD+. ATP + Nicotinate D-ribonucleotide <=> Diphosphate + Deamino-NAD+ (R03005, EC 2.7.7.18). Catalysed by nicotinate-nucleotide adenylyltransferase: nadD (Enr17x_45270).
5) Deamino-NAD+ => NAD+. ATP + Deamino-NAD+ + Ammonia <=> AMP + Diphosphate + NAD+ (R00189, EC 6.3.1.5). Catalysed by NAD+ synthase: nadE_3 (Enr17x_48010). Alternatively: ATP + Deamino-NAD+ + L-Glutamine + H2O <=> AMP + Diphosphate + NAD+ + L-Glutamate (R00257, EC 6.3.5.1). Catalysed by NAD+ synthase (glutamine-hydrolysing): nadE_2 (Enr17x_46910), nadE_1 (Enr17x_05760).

Further reactions
- Nicotinate D-ribonucleotide <=> Nicotinate. Nicotinate D-ribonucleotide + Diphosphate + ADP + Orthophosphate <=> Nicotinate + 5-Phospho-alpha-D-ribose 1-diphosphate + ATP + H2O + H+ (R01724, EC 6.3.4.21). Catalysed by nicotinate phosphoribosyltransferase: pncB2 (Enr17x_46920).
- Nicotinate D-ribonucleotide => Nicotinate D-ribonucleoside. Nicotinate D-ribonucleotide + H2O <=> Nicotinate D-ribonucleoside + Orthophosphate (R03346, EC 3.1.3.5). Catalysed by 5'-nucleotidase: nagD (Enr17x_41400); 5'/3'-nucleotidase: surE (Enr17x_40550).
- Nicotinate D-ribonucleoside <=> Nicotinate. Nicotinate D-ribonucleoside + Orthophosphate <=> Nicotinate + alpha-D-Ribose 1-phosphate + H+ (R02295, EC 2.4.2.1). Catalysed by purine-nucleoside phosphorylase: punA (Enr17x_20010).
- Deamino-NAD+ => Nicotinate D-ribonucleotide. Deamino-NAD+ + H2O <=> AMP + Nicotinate D-ribonucleotide (R03004, EC 3.6.1.9). Catalysed by nucleoside triphosphate diphosphatase: mazG (Enr17x_52960).
- Nicotinamide => Nicotinate. Nicotinamide + H2O <=> Nicotinate + Ammonia (R01268, EC 3.5.1.19). Catalysed by nicotinamidase/pyrazinamidase: Enr17x_46880.
- NAD+ => Nicotinamide D-ribonucleotide. NAD+ + H2O <=> AMP + Nicotinamide D-ribonucleotide (R00103, EC 3.6.1.9). Catalysed by nucleoside triphosphate diphosphatase: mazG.
- Nicotinamide D-ribonucleotide <=> NAD+. ATP + Nicotinamide D-ribonucleotide <=> Diphosphate + NAD+ (R00137, EC 2.7.7.18). Catalysed by nicotinate-nucleotide adenylyltransferase: nadD.
- NAD+ => NADP+. ATP + NAD+ <=> ADP + NADP+ (R00104, EC 2.7.1.23). Catalysed by NAD+ kinase: ppnK (Enr17x_30460).
- NAD+ <=> NADP+. NADPH + NAD+ <=> NADP+ + NADH (R00112, EC 1.6.1.1). Catalysed by NAD(P) transhydrogenase: sthA_1 (Enr17x_12990), sthA_2 (Enr17x_51280).
- NAD+ => Nicotinamide. NAD+ + Histone N6-acetyl-L-lysine + H2O <=> Nicotinamide + Histone-L-lysine + O-Acetyl-ADP-ribose + H+ (R10633, EC 2.3.1.286). Catalysed by NAD-dependent protein deacetylase/lipoamidase: cobB (Enr17x_37680).
- NAD+ => Nicotinamide. NAD+ + Protein N6-acetyl-L-lysine + H2O <=> Nicotinamide + Protein lysine + O-Acetyl-ADP-ribose + H+ (R10634, EC 2.3.1.286). Catalysed by NAD-dependent protein deacetylase/lipoamidase: cobB.
- Nicotinamide D-ribonucleotide => Nicotinate D-ribonucleotide. Nicotinamide D-ribonucleotide + H2O <=> Nicotinate D-ribonucleotide + Ammonia (R02322, EC 3.5.1.42). Catalysed by nicotinamide-nucleotide amidase: pncC (Enr17x_05730).
- Nicotinamide D-ribonucleotide => Nicotinamide-beta-riboside. Nicotinamide D-ribonucleotide + H2O <=> Nicotinamide-beta-riboside + Orthophosphate (R02323, EC 3.1.3.5). Catalysed by 5'-nucleotidase: nagD; 5'/3'-nucleotidase: surE.
- Nicotinamide-beta-riboside <=> Nicotinamide. Nicotinamide-beta-riboside + Orthophosphate <=> Nicotinamide + alpha-D-Ribose 1-phosphate (R02294, EC 2.4.2.1). Catalysed by purine-nucleoside phosphorylase: punA.

This pathway is Nicotinate and nicotinamide metabolism - Gimesia fumaroli.
KEGG pathway gfm00760
Class: Metabolism > Metabolism of cofactors and vitamins

Modules complete in this genome
- NAD biosynthesis, aspartate => quinolinate => NAD (M00115)
